Organism: Cucumis sativus
Source: MapMan bin assignment (MapMan store resource 536)

Biosynthesis (11):
csav3_6g013680, csav3_4g002340, csav3_2g012080, csav3_6g051790, csav3_3g020700, csav3_4g007760, csav3_4g017450, csav3_2g016630, csav3_1g032340, csav3_4g017460, csav3_5g024720

Perception and signalling (29):
csav3_3g049190, csav3_5g028360, csav3_3g013540, csav3_6g032130, csav3_5g010560, csav3_3g001740, csav3_3g022000, csav3_6g038580, csav3_4g026530, csav3_7g025250, csav3_6g038940, csav3_3g043720, csav3_5g014650, csav3_2g014060, csav3_3g046640, csav3_3g033450, csav3_3g021200, csav3_1g004360, csav3_1g043850, csav3_5g000620, csav3_1g033290, csav3_4g035560, csav3_5g036850, csav3_6g001260, csav3_3g008140,
csav3_1g007170, csav3_6g001990, csav3_4g011730, csav3_4g036260

Conjugation and degradation (4):
csav3_7g008610, csav3_4g007140, csav3_1g034470, csav3_4g034320

Transport (4):
csav3_6g016230, csav3_1g002140, csav3_5g032350, csav3_6g036160

MapMan bin: Phytohormone action > abscisic acid
Identifier: 11.1
Parent bin: Phytohormone action
Child terms with annotated genes: Phytohormone action > abscisic acid > biosynthesis (11); Phytohormone action > abscisic acid > perception and signalling (29); Phytohormone action > abscisic acid > conjugation and degradation (4); Phytohormone action > abscisic acid > transport (4)
